# Homologous recombination - Psychroserpens ponticola
KEGG pathway ppon03440
Organism: Psychroserpens ponticola (Prokaryotes > Bacteria > Bacteroidota > Psychroserpens)
The steps and any description are KEGG's general ones. This genome's genes are matched to them by orthology.
Class: Genetic Information Processing > Replication and repair

[Genes]
- recJ (MUN68_017205): single-stranded-DNA-specific exonuclease RecJ [K07462; EC 3.1.-.-]
- ssb (MUN68_015450): single-stranded DNA-binding protein [K03111]
- ssb (MUN68_017580): single-stranded DNA-binding protein [K03111]
- MUN68_003505: DNA replication/repair protein RecF [K03629]
- recO (MUN68_015700): DNA repair protein RecO [K03584]
- recR (MUN68_012840): recombination mediator RecR [K06187]
- recA (MUN68_016235): recombinase RecA [K03553]
- polA (MUN68_000580): DNA polymerase I [K02335; EC 2.7.7.7]
- ruvA (MUN68_000785): Holliday junction branch migration protein RuvA [K03550]
- ruvB (MUN68_000765): Holliday junction branch migration DNA helicase RuvB [K03551; EC 5.6.2.4]
- ruvC (MUN68_014900): crossover junction endodeoxyribonuclease RuvC [K01159; EC 3.1.21.10]
- recG (MUN68_005420): ATP-dependent DNA helicase RecG [K03655; EC 5.6.2.4]
- dnaE (MUN68_015005): DNA polymerase III subunit alpha [K02337; EC 2.7.7.7]
- dnaN (MUN68_007720): DNA polymerase III subunit beta [K02338; EC 2.7.7.7]
- dnaX (MUN68_006145): DNA polymerase III subunit gamma/tau [K02343; EC 2.7.7.7]
- holA (MUN68_005490): DNA polymerase III subunit delta [K02340; EC 2.7.7.7]
- MUN68_016575: DNA polymerase III subunit delta' [K02341; EC 2.7.7.7]
- MUN68_010510: exonuclease domain-containing protein [K02342; EC 2.7.7.7]
- MUN68_012810: 3'-5' exonuclease [K02342; EC 2.7.7.7]
- priA (MUN68_011015): primosomal protein N' [K04066; EC 5.6.2.4]
